AMP biosynthesis via de novo pathway in Rodentibacter mrazii

Class: Purine metabolism. Proteins placed by automatic annotation (unreviewed entries).

Sub-pathway: AMP from IMP
Step 1 of 2: adenylosuccinate synthase (EC 6.3.4.4). Genes: purA (BKK47_08410, A0A1V3IDT1)
  IMP + L-aspartate + GTP = N(6)-(1,2-dicarboxyethyl)-AMP + GDP + phosphate + 2 H(+) [RHEA:15753]
Step 2 of 2: adenylosuccinate lyase (EC 4.3.2.2). Genes: BKK47_06590 (A0A1V3IFB1)
  (2S)-2-[5-amino-1-(5-phospho-beta-D-ribosyl)imidazole-4-carboxamido]succinate = 5-amino-1-(5-phospho-beta-D-ribosyl)imidazole-4-carboxamide + fumarate [RHEA:23920]
  N(6)-(1,2-dicarboxyethyl)-AMP = fumarate + AMP [RHEA:16853]
